Organism: Colletotrichum orchidophilum. Proteins placed by automatic annotation (unreviewed entries).

Sub-pathway: (R,R)-butane-2,3-diol from pyruvate
Step 2 of 3: acetolactate decarboxylase (EC 4.1.1.5). Genes: CORC01_02865 (A0A1G4BJS3)
  (2S)-2-acetolactate + H(+) = (R)-acetoin + CO2 [RHEA:21580]

Pathway: (R,R)-butane-2,3-diol biosynthesis (polyol metabolism) in Colletotrichum orchidophilum.
